# Spliceosome - Enoplosus armatus (old wife)
KEGG pathway earm03040
Organism: Enoplosus armatus (old wife) (Eukaryotes > Animals > Fishes > other Teleostei)
Projected from a reference pathway through KEGG orthologs, so not all of it need apply to this organism.
Only part of this genome's gene assignments is listed here.
Class: Genetic Information Processing > Transcription

After transcription, eukaryotic mRNA precursors contain protein-coding exons and noncoding introns. In the following splicing, introns are excised and exons are joined by a macromolecular complex, the spliceosome. The standard spliceosome is made up of five small nuclear ribonucleoproteins (snRNPs), U1, U2, U4, U5, and U6 snRNPs, and several spliceosome-associated proteins (SAPs). Spliceosomes are not a simple stable complex, but a dynamic family of particles that assemble on the mRNA precursor and help fold it into a conformation that allows transesterification to proceed. Various spliceosome forms (e.g. A-, B- and C-complexes) have been identified.

Genes:
139295368: heat shock cognate 71 kDa protein-like [K03283]
139300692: heat shock 70 kDa protein 1-like [K03283]
snw1 (139302166): SNW domain-containing protein 1 [K06063]
ppie (139298013): peptidyl-prolyl isomerase E (cyclophilin E) [K09564; EC 5.2.1.8]
ppih (139288762): peptidyl-prolyl isomerase H (cyclophilin H) [K09567; EC 5.2.1.8]
prpf19 (139291350): pre-mRNA-processing factor 19 [K10599; EC 2.3.2.27]
snrpb (139282758): small nuclear ribonucleoprotein B and B' [K11086]
139287811: small nuclear ribonucleoprotein D1 [K11087]
snrpd1 (139299123): small nuclear ribonucleoprotein D1 [K11087]
snrpd3l (139301479): small nuclear ribonucleoprotein D3 [K11088]
snrpa (139285347): U1 small nuclear ribonucleoprotein A [K11091]
snrpa1 (139284105): U2 small nuclear ribonucleoprotein A' [K11092]
snrnp70 (139300393): U1 small nuclear ribonucleoprotein 70kDa [K11093]
snrpb2 (139296529): U2 small nuclear ribonucleoprotein B'' [K11094]
snrpd2 (139285320): small nuclear ribonucleoprotein D2 [K11096]
snrpe (139282975): small nuclear ribonucleoprotein E [K11097]
snrpf (139305133): small nuclear ribonucleoprotein F [K11098]
sart1 (139301710): U4/U6.U5 tri-snRNP-associated protein 1 [K11984]
lsm2 (139287996): U6 snRNA-associated Sm-like protein LSm2 [K12621]
lsm3 (139282990): U6 snRNA-associated Sm-like protein LSm3 [K12622]
lsm4 (139287637): U6 snRNA-associated Sm-like protein LSm4 [K12623]
lsm5 (139303945): U6 snRNA-associated Sm-like protein LSm5 [K12624]
lsm6 (139298950): U6 snRNA-associated Sm-like protein LSm6 [K12625]
lsm7 (139287985): U6 snRNA-associated Sm-like protein LSm7 [K12626]
lsm8 (139305150): U6 snRNA-associated Sm-like protein LSm8 [K12627]
prpf4 (139301150): U4/U6 small nuclear ribonucleoprotein PRP4 [K12662]
ppil1 (139282968): peptidyl-prolyl cis-trans isomerase-like 1 [K12733; EC 5.2.1.8]
hnrnpa1b (139288614): heterogeneous nuclear ribonucleoprotein A1/A3 [K12741]
hnrnpa3 (139292001): heterogeneous nuclear ribonucleoprotein A1/A3 [K12741]
ddx46 (139295212): ATP-dependent RNA helicase DDX46/PRP5 [K12811; EC 5.6.2.7]
ddx39b (139299203): ATP-dependent RNA helicase UAP56/SUB2 [K12812; EC 5.6.2.7]
dhx16 (139290588): pre-mRNA-splicing factor ATP-dependent RNA helicase DHX16 [K12813; EC 5.6.2.6]
dhx38 (139289556): pre-mRNA-splicing factor ATP-dependent RNA helicase DHX38/PRP16 [K12815; EC 5.6.2.6]
prpf40a (139291965): pre-mRNA-processing factor 40 [K12821]
rbm25a (139297178): RNA-binding protein 25 [K12822]
rbm25b (139301901): RNA-binding protein 25 [K12822]
tcerg1b (139294842): transcription elongation regulator 1 [K12824]
sf3a1 (139283923): splicing factor 3A subunit 1 [K12825]
sf3a2 (139296889): splicing factor 3A subunit 2 [K12826]
sf3a3 (139298754): splicing factor 3A subunit 3 [K12827]
sf3b1 (139292148): splicing factor 3B subunit 1 [K12828]
sf3b2 (139305793): splicing factor 3B subunit 2 [K12829]
sf3b3 (139286315): splicing factor 3B subunit 3 [K12830]
sf3b4 (139299205): splicing factor 3B subunit 4 [K12831]
sf3b5 (139294403): splicing factor 3B subunit 5 [K12832]
sf3b6 (139302222): pre-mRNA branch site protein p14 [K12833]
phf5a (139303577): PHD finger-like domain-containing protein 5A [K12834]
ddx42 (139299725): ATP-dependent RNA helicase DDX42 [K12835; EC 5.6.2.7]
u2af1 (139292251): splicing factor U2AF 35 kDa subunit [K12836]
139306707: splicing factor U2AF 35 kDa subunit [K12836]
u2af2a (139290241): splicing factor U2AF 65 kDa subunit [K12837]
139300327: splicing factor U2AF 65 kDa subunit [K12837]
smndc1 (139294122): survival of motor neuron-related-splicing factor 30 [K12839]
rbm17 (139305063): splicing factor 45 [K12840]
cherp (139287616): calcium homeostasis endoplasmic reticulum protein [K12841]
139294938: U2-associated protein SR140 [K12842]
u2surp (139304663): U2-associated protein SR140 [K12842]
prpf3 (139290038): U4/U6 small nuclear ribonucleoprotein PRP3 [K12843]
prpf31 (139290390): U4/U6 small nuclear ribonucleoprotein PRP31 [K12844]
139303429: U4/U6 small nuclear ribonucleoprotein SNU13 [K12845]
snrnp27 (139284478): U4/U6.U5 tri-snRNP-associated protein 3 [K12846]
usp39 (139284358): U4/U6.U5 tri-snRNP-associated protein 2 [K12847]
zmat2 (139295245): U4/U6.U5 tri-snRNP component SNU23 [K12848]
prpf38a (139287943): pre-mRNA-splicing factor 38A [K12849]
prpf38b (139296507): pre-mRNA-splicing factor 38B [K12850]
eftud2 (139299728): 116 kDa U5 small nuclear ribonucleoprotein component [K12852]
snrnp200 (139283681): pre-mRNA-splicing helicase BRR2 [K12854; EC 5.6.2.6]
prpf6 (139289027): pre-mRNA-processing factor 6 [K12855]
prpf8 (139285188): pre-mRNA-processing factor 8 [K12856]
ddx23 (139289345): ATP-dependent RNA helicase DDX23/PRP28 [K12858; EC 5.6.2.7]
txnl4a (139299088): U5 snRNP protein, DIM1 family [K12859]
cdc5l (139294123): pre-mRNA-splicing factor CDC5/CEF1 [K12860]
bcas2 (139289111): pre-mRNA-splicing factor SPF27 [K12861]
plrg1 (139296970): pleiotropic regulator 1 [K12862]
cwc15 (139295327): protein CWC15 [K12863]
ctnnbl1 (139288985): beta-catenin-like protein 1 [K12864]
pqbp1 (139288850): polyglutamine-binding protein 1 [K12865]
xab2 (139300090): pre-mRNA-splicing factor SYF1 [K12867]
crnkl1 (139302202): crooked neck [K12869]
isy1 (139282856): pre-mRNA-splicing factor ISY1 [K12870]
rbm22 (139291323): pre-mRNA-splicing factor RBM22/SLT11 [K12872]
bud31 (139300466): bud site selection protein 31 [K12873]
aqr (139297497): intron-binding protein aquarius [K12874]
acin1a (139296224): apoptotic chromatin condensation inducer in the nucleus [K12875]
acin1b (139305910): apoptotic chromatin condensation inducer in the nucleus [K12875]
rbm8a (139290235): RNA-binding protein 8A [K12876]
magoh (139287920): protein mago nashi [K12877]
thoc1 (139296573): THO complex subunit 1 [K12878]
thoc2 (139295213): THO complex subunit 2 [K12879]
thoc3 (139291495): THO complex subunit 3 [K12880]
139297495: THO complex subunit 4 [K12881]
alyref (139300443): THO complex subunit 4 [K12881]
ncbp1 (139291234): nuclear cap-binding protein subunit 1 [K12882]
ncbp2 (139287970): nuclear cap-binding protein subunit 2 [K12883]
rbmx (139291036): heterogeneous nuclear ribonucleoprotein G [K12885]
srsf1a (139285215): serine/arginine-rich splicing factor 1 [K12890]
srsf1b (139294987): serine/arginine-rich splicing factor 1 [K12890]
srsf2b (139300713): serine/arginine-rich splicing factor 2/8 [K12891]
srsf2a (139303173): serine/arginine-rich splicing factor 2/8 [K12891]
srsf3b (139282432): serine/arginine-rich splicing factor 3 [K12892]
srsf3a (139282498): serine/arginine-rich splicing factor 3 [K12892]
139288628: serine/arginine-rich splicing factor 4/5/6 [K12893]
srsf5a (139297252): serine/arginine-rich splicing factor 4/5/6 [K12893]
srsf4 (139298602): serine/arginine-rich splicing factor 4/5/6 [K12893]
srsf5b (139301979): serine/arginine-rich splicing factor 4/5/6 [K12893]
srsf7a (139284988): serine/arginine-rich splicing factor 7 [K12896]
tra2b (139292291): transformer-2 protein [K12897]
139297574: transformer-2 protein [K12897]
tra2a (139298749): transformer-2 protein [K12897]
eif4a3 (139291700): ATP-dependent RNA helicase [K13025; EC 5.6.2.7]
sf1 (139305665): splicing factor 1 [K13095]
taf15 (139285150): RNA-binding protein FUS [K13098]
fus (139300696): RNA-binding protein FUS [K13098]
gpkow (139288501): G patch domain and KOW motifs-containing protein [K13101]
bud13 (139295339): pre-mRNA-splicing factor CWC26 [K13106]
snip1 (139290573): smad nuclear-interacting protein 1 [K13108]
thoc5 (139284237): THO complex subunit 5 [K13174]
thoc6 (139300308): THO complex subunit 6 [K13175]
thoc7 (139282723): THO complex subunit 7 [K13176]
139289594: U5 spliceosomal RNA [K14279]
139289599: U5 spliceosomal RNA [K14279]
139293088: U5 spliceosomal RNA [K14279]
139293089: U5 spliceosomal RNA [K14279]
139293090: U5 spliceosomal RNA [K14279]
139293091: U5 spliceosomal RNA [K14279]
139293092: U5 spliceosomal RNA [K14279]
139293093: U5 spliceosomal RNA [K14279]
139293095: U5 spliceosomal RNA [K14279]
139293096: U5 spliceosomal RNA [K14279]
139293097: U5 spliceosomal RNA [K14279]
139293098: U5 spliceosomal RNA [K14279]
139293100: U5 spliceosomal RNA [K14279]
139293101: U5 spliceosomal RNA [K14279]
139293102: U5 spliceosomal RNA [K14279]
139293103: U5 spliceosomal RNA [K14279]
139293104: U5 spliceosomal RNA [K14279]
139293105: U5 spliceosomal RNA [K14279]
139293107: U5 spliceosomal RNA [K14279]
139293108: U5 spliceosomal RNA [K14279]
139293109: U5 spliceosomal RNA [K14279]
139293110: U5 spliceosomal RNA [K14279]
139293111: U5 spliceosomal RNA [K14279]
139293112: U5 spliceosomal RNA [K14279]
139293113: U5 spliceosomal RNA [K14279]
139293114: U5 spliceosomal RNA [K14279]
139293116: U5 spliceosomal RNA [K14279]
139293117: U5 spliceosomal RNA [K14279]
139293119: U5 spliceosomal RNA [K14279]
139293120: U5 spliceosomal RNA [K14279]
139293122: U5 spliceosomal RNA [K14279]
139293123: U5 spliceosomal RNA [K14279]
139293124: U5 spliceosomal RNA [K14279]
139293125: U5 spliceosomal RNA [K14279]
139293126: U5 spliceosomal RNA [K14279]
139293127: U5 spliceosomal RNA [K14279]
139293128: U5 spliceosomal RNA [K14279]
139293129: U5 spliceosomal RNA [K14279]
139293131: U5 spliceosomal RNA [K14279]
139293133: U5 spliceosomal RNA [K14279]
139293134: U5 spliceosomal RNA [K14279]
139293135: U5 spliceosomal RNA [K14279]
139293136: U5 spliceosomal RNA [K14279]
139293138: U5 spliceosomal RNA [K14279]
139293139: U5 spliceosomal RNA [K14279]
139293140: U5 spliceosomal RNA [K14279]
139293141: U5 spliceosomal RNA [K14279]
139293142: U5 spliceosomal RNA [K14279]
139293144: U5 spliceosomal RNA [K14279]
139293145: U5 spliceosomal RNA [K14279]
139293146: U5 spliceosomal RNA [K14279]
139293147: U5 spliceosomal RNA [K14279]
139293149: U5 spliceosomal RNA [K14279]
139293150: U5 spliceosomal RNA [K14279]
139293151: U5 spliceosomal RNA [K14279]
139293152: U5 spliceosomal RNA [K14279]
139293153: U5 spliceosomal RNA [K14279]
139293154: U5 spliceosomal RNA [K14279]
139293156: U5 spliceosomal RNA [K14279]
139293157: U5 spliceosomal RNA [K14279]
139293158: U5 spliceosomal RNA [K14279]
139293159: U5 spliceosomal RNA [K14279]
139293160: U5 spliceosomal RNA [K14279]
139293161: U5 spliceosomal RNA [K14279]
139293162: U5 spliceosomal RNA [K14279]
139293163: U5 spliceosomal RNA [K14279]
139293165: U5 spliceosomal RNA [K14279]
139293166: U5 spliceosomal RNA [K14279]
139293168: U5 spliceosomal RNA [K14279]
139293169: U5 spliceosomal RNA [K14279]
139293170: U5 spliceosomal RNA [K14279]
139293171: U5 spliceosomal RNA [K14279]
139293172: U5 spliceosomal RNA [K14279]
139293173: U5 spliceosomal RNA [K14279]
139293174: U5 spliceosomal RNA [K14279]
139293175: U5 spliceosomal RNA [K14279]
139293176: U5 spliceosomal RNA [K14279]
139293177: U5 spliceosomal RNA [K14279]
139293179: U5 spliceosomal RNA [K14279]
139293181: U5 spliceosomal RNA [K14279]
139293182: U5 spliceosomal RNA [K14279]
139293183: U5 spliceosomal RNA [K14279]
139293184: U5 spliceosomal RNA [K14279]
139293185: U5 spliceosomal RNA [K14279]
139293186: U5 spliceosomal RNA [K14279]
139293187: U5 spliceosomal RNA [K14279]
139293188: U5 spliceosomal RNA [K14279]
139293189: U5 spliceosomal RNA [K14279]
139293191: U5 spliceosomal RNA [K14279]
139293192: U5 spliceosomal RNA [K14279]
139293193: U5 spliceosomal RNA [K14279]
139293194: U5 spliceosomal RNA [K14279]
139293195: U5 spliceosomal RNA [K14279]
139293197: U5 spliceosomal RNA [K14279]
139293198: U5 spliceosomal RNA [K14279]
139293199: U5 spliceosomal RNA [K14279]
139293200: U5 spliceosomal RNA [K14279]
139293201: U5 spliceosomal RNA [K14279]
139293203: U5 spliceosomal RNA [K14279]
139293204: U5 spliceosomal RNA [K14279]
139293205: U5 spliceosomal RNA [K14279]
139293206: U5 spliceosomal RNA [K14279]
139293207: U5 spliceosomal RNA [K14279]
139293208: U5 spliceosomal RNA [K14279]
139293209: U5 spliceosomal RNA [K14279]
139293210: U5 spliceosomal RNA [K14279]
139293211: U5 spliceosomal RNA [K14279]
139293213: U5 spliceosomal RNA [K14279]
139293215: U5 spliceosomal RNA [K14279]
139293216: U5 spliceosomal RNA [K14279]
139293217: U5 spliceosomal RNA [K14279]
139293218: U5 spliceosomal RNA [K14279]
139293219: U5 spliceosomal RNA [K14279]
139293220: U5 spliceosomal RNA [K14279]
139293221: U5 spliceosomal RNA [K14279]
139293222: U5 spliceosomal RNA [K14279]
139293223: U5 spliceosomal RNA [K14279]
139293224: U5 spliceosomal RNA [K14279]
139293226: U5 spliceosomal RNA [K14279]
139293227: U5 spliceosomal RNA [K14279]
139293229: U5 spliceosomal RNA [K14279]
139293230: U5 spliceosomal RNA [K14279]
139293231: U5 spliceosomal RNA [K14279]
139293232: U5 spliceosomal RNA [K14279]
139293233: U5 spliceosomal RNA [K14279]
139293234: U5 spliceosomal RNA [K14279]
139293235: U5 spliceosomal RNA [K14279]
139293236: U5 spliceosomal RNA [K14279]
139293238: U5 spliceosomal RNA [K14279]
139293239: U5 spliceosomal RNA [K14279]
139293240: U5 spliceosomal RNA [K14279]
139293241: U5 spliceosomal RNA [K14279]
139293242: U5 spliceosomal RNA [K14279]
139293243: U5 spliceosomal RNA [K14279]
139293245: U5 spliceosomal RNA [K14279]
139293246: U5 spliceosomal RNA [K14279]
139293247: U5 spliceosomal RNA [K14279]
139293248: U5 spliceosomal RNA [K14279]
139293250: U5 spliceosomal RNA [K14279]
139293251: U5 spliceosomal RNA [K14279]
139293252: U5 spliceosomal RNA [K14279]
139293253: U5 spliceosomal RNA [K14279]
139293254: U5 spliceosomal RNA [K14279]
139293256: U5 spliceosomal RNA [K14279]
139293257: U5 spliceosomal RNA [K14279]
139293258: U5 spliceosomal RNA [K14279]
139293259: U5 spliceosomal RNA [K14279]
139293260: U5 spliceosomal RNA [K14279]
139293262: U5 spliceosomal RNA [K14279]
139293263: U5 spliceosomal RNA [K14279]
139293264: U5 spliceosomal RNA [K14279]
139293265: U5 spliceosomal RNA [K14279]
139293266: U5 spliceosomal RNA [K14279]
139293267: U5 spliceosomal RNA [K14279]
139293268: U5 spliceosomal RNA [K14279]
139293269: U5 spliceosomal RNA [K14279]
139293270: U5 spliceosomal RNA [K14279]
139293271: U5 spliceosomal RNA [K14279]
139293273: U5 spliceosomal RNA [K14279]
139293274: U5 spliceosomal RNA [K14279]
139293276: U5 spliceosomal RNA [K14279]
139293277: U5 spliceosomal RNA [K14279]
139293278: U5 spliceosomal RNA [K14279]
139293279: U5 spliceosomal RNA [K14279]
139293280: U5 spliceosomal RNA [K14279]
139293282: U5 spliceosomal RNA [K14279]
139293283: U5 spliceosomal RNA [K14279]
139293284: U5 spliceosomal RNA [K14279]
139293286: U5 spliceosomal RNA [K14279]
139293287: U5 spliceosomal RNA [K14279]
139293288: U5 spliceosomal RNA [K14279]
139293289: U5 spliceosomal RNA [K14279]
139293290: U5 spliceosomal RNA [K14279]
139293291: U5 spliceosomal RNA [K14279]
139293293: U5 spliceosomal RNA [K14279]
139293294: U5 spliceosomal RNA [K14279]
139293295: U5 spliceosomal RNA [K14279]
139293296: U5 spliceosomal RNA [K14279]
139293298: U5 spliceosomal RNA [K14279]
139293299: U5 spliceosomal RNA [K14279]
139293300: U5 spliceosomal RNA [K14279]
139293301: U5 spliceosomal RNA [K14279]
139293302: U5 spliceosomal RNA [K14279]
139293303: U5 spliceosomal RNA [K14279]
139293304: U5 spliceosomal RNA [K14279]
139293305: U5 spliceosomal RNA [K14279]
139293306: U5 spliceosomal RNA [K14279]
139293307: U5 spliceosomal RNA [K14279]
139293309: U5 spliceosomal RNA [K14279]
139293310: U5 spliceosomal RNA [K14279]
139293311: U5 spliceosomal RNA [K14279]
139293312: U5 spliceosomal RNA [K14279]
139293314: U5 spliceosomal RNA [K14279]
139293315: U5 spliceosomal RNA [K14279]
139293316: U5 spliceosomal RNA [K14279]
139293317: U5 spliceosomal RNA [K14279]
139293318: U5 spliceosomal RNA [K14279]
139293319: U5 spliceosomal RNA [K14279]
139293321: U5 spliceosomal RNA [K14279]
139293322: U5 spliceosomal RNA [K14279]
139293323: U5 spliceosomal RNA [K14279]
139303876: U5 spliceosomal RNA [K14279]
139303877: U5 spliceosomal RNA [K14279]
139303878: U5 spliceosomal RNA [K14279]
139303879: U5 spliceosomal RNA [K14279]
139303880: U5 spliceosomal RNA [K14279]
139303891: U5 spliceosomal RNA [K14279]
casc3 (139300596): protein CASC3 [K14323]
srsf9 (139301223): serine/arginine-rich splicing factor 9 [K21123]
yju2 (139297988): splicing factor YJU2 [K28527]
